Target: Atp5f1b
Organism: Mus musculus (translated from human by orthology)
Evidence: text mining, prediction, high-throughput screens or automatic expansion of pathway diagrams; not curated as such by hand
Identifier: P56480
Protein name: ATP synthase F(1) complex catalytic subunit beta, mitochondrial

Text-mined or predicted regulation:
1. Fos (Protein c-Fos) regulates transcription of Atp5f1b [ENCODE-proximal, PAZAR, DoRothEA confidence D; PMID 20139302]
2. Transcription factors without a cited paper, each regulates transcription of Atp5f1b: Brf2, Cebpz [ReMap, DoRothEA confidence D]; E2f4, Foxa1, Hnf4a, Stat1, Tfap2c [PAZAR, DoRothEA confidence D]; Ets2 [RegNetwork, TRED, DoRothEA confidence D]; Irf3 [ENCODE-proximal, ReMap, DoRothEA confidence D]; Nfya, Sp1, Sp2 [ENCODE-proximal]